MapMan bin: Cell wall organisation > cellulose > cellulose synthase complex (CSC) > microtubule-dependent CSC insertion > regulatory protein (CMU)
Species: Lupinus albus
Database: MapMan bin assignment (PLAZA 5.0)
Identifier: 21.1.1.4.3
Parent bin: Cell wall organisation > cellulose > cellulose synthase complex (CSC) > microtubule-dependent CSC insertion

Genes assigned to this bin (6):
Lalb_Chr02g0160351, Lalb_Chr04g0254371, Lalb_Chr06g0176031, Lalb_Chr09g0332171, Lalb_Chr11g0071211, Lalb_Chr13g0297831
